Organism: Manihot esculenta
Source: CassavaCyc enzyme list, placed on PMN pathways by enzyme name (computationally predicted pathway/genome database)

Steps:
1. β-D-fructofuranose 6-phosphate + D-glyceraldehyde 3-phosphate <=> D-erythrose 4-phosphate + D-xylulose 5-phosphate (EC 2.2.1.1)
   enzyme: transketolase, encoded by Manes.05G047000, Manes.07G098000
2. β-D-fructofuranose 6-phosphate + D-erythrose 4-phosphate <=> D-sedoheptulose 7-phosphate + D-glyceraldehyde 3-phosphate (EC 2.2.1.2)
   enzyme: transaldolase, encoded by Manes.09G188600, Manes.05G047000, Manes.08G100600, Manes.01G076600
3. D-sedoheptulose 7-phosphate + D-glyceraldehyde 3-phosphate <=> D-ribose 5-phosphate + D-xylulose 5-phosphate (EC 2.2.1.1)
   enzyme: transketolase, encoded by Manes.05G047000, Manes.07G098000
4. D-ribose 5-phosphate <=> D-ribulose 5-phosphate (EC 5.3.1.6)
   enzyme: ribose-5-phosphate isomerase, encoded by Manes.02G135000, Manes.08G132900, Manes.03G067266, Manes.06G061700, Manes.14G135500, Manes.09G154000, Manes.09G155900
5. D-xylulose 5-phosphate <=> D-ribulose 5-phosphate (EC 5.1.3.1)
   enzyme: ribulose-phosphate 3-epimerase, encoded by Manes.15G159200, Manes.17G104200, Manes.06G090100, Manes.14G081000
   follows step 3
6. D-ribulose 5-phosphate + ATP => H+ + D-ribulose-1,5-bisphosphate + ADP (EC 2.7.1.19)
   enzyme: phosphoribulokinase, encoded by Manes.15G185100, Manes.17G006674, Manes.07G110700
   follows step 4
7. D-ribulose-1,5-bisphosphate + CO2 + H2O => 2 3-phospho-D-glycerate + 2 H+ (EC 4.1.1.39)
   enzyme: ribulose bisphosphate carboxylase, encoded by Manes.05G137400, Manes.06G023400, Manes.01G011500
8. 3-phospho-D-glycerate <=> 2-phospho-D-glycerate (EC 5.4.2.12)
   enzyme: 2,3-bisphosphoglycerate-independent phosphoglycerate mutase, encoded by Manes.08G166700, Manes.02G064400, Manes.09G120000
9. 2-phospho-D-glycerate <=> phosphoenolpyruvate + H2O (EC 4.2.1.11)
   enzyme: enolase, encoded by Manes.01G023200, Manes.09G060608, Manes.01G165700, Manes.14G033200, Manes.08G020200
   follows step 7
10. H+ + phosphoenolpyruvate + ADP => pyruvate + ATP (EC 2.7.1.40)
   enzyme: pyruvate kinase, encoded by Manes.10G054450, Manes.15G170100, Manes.16G035000, Manes.17G052300, Manes.03G171200, Manes.09G007300, Manes.14G007380, Manes.06G155200, Manes.09G061100, Manes.14G019870, Manes.07G056100, Manes.07G056300, Manes.15G034400, Manes.09G143000, Manes.04G160400, Manes.08G018800, Manes.08G050700
   follows step 7

Genes (47): Manes.05G047000, Manes.07G098000, Manes.09G188600, Manes.08G100600, Manes.01G076600, Manes.02G135000, Manes.08G132900, Manes.03G067266, Manes.06G061700, Manes.14G135500, Manes.09G154000, Manes.09G155900, Manes.15G159200, Manes.17G104200, Manes.06G090100, Manes.14G081000, Manes.15G185100, Manes.17G006674, Manes.07G110700, Manes.05G137400, Manes.06G023400, Manes.01G011500, Manes.08G166700, Manes.02G064400, Manes.09G120000, Manes.01G023200, Manes.09G060608, Manes.01G165700, Manes.14G033200, Manes.08G020200, Manes.10G054450, Manes.15G170100, Manes.16G035000, Manes.17G052300, Manes.03G171200, Manes.09G007300, Manes.14G007380, Manes.06G155200, Manes.09G061100, Manes.14G019870, Manes.07G056100, Manes.07G056300, Manes.15G034400, Manes.09G143000, Manes.04G160400, Manes.08G018800, Manes.08G050700

The pathway described above is: Rubisco shunt

Identifier: PWY-5723
Pathway class: Generation of Precursor Metabolites and Energy
Linked pathways: pyruvate -> pyruvate decarboxylation to acetyl CoA
Evidence in the reference record: computational

Summary (from the reference record of this pathway):
Oil is a major carbon reserve in most plant seeds. Conversion of carbohydrates to oil is generally achieved by glycolysis I (from glucose 6-phosphate) and glycolysis IV (plant cytosol). Pyruvate, the end product of glycolysis, is further decarboxylated to acetyl-CoA, the precursor for fatty acid and oil biosynthesis. However, in the process, one-third of carbon is lost as CO2. An elegant experiment recently reported by Schwender et. al.[PMID 15592419], illustrated the existence of a Rubisco shunt. Comparing to glycolysis, the Rubisco shunt results in an increase of carbon conversion efficiency, yielding 20% more acetyl-CoA with 40% less carbon loss. They further showed that in oilseed rape, the Rubisco shunt is responsible for the production of 37% -75% of phosphoglycerate in the developing embryo. There are three stages in the Rubisco shunt. Stage I is composed of the non-oxidative pentose phosphate pathway (in reverse direction of what is shown in pentose phosphate pathway (non-oxidative branch)), where a series re-arrangement of carbon skeleton converts the six-carbon sugar fructose-6-phosphate to the five-carbon sugar ribulose-5-phosphate. Ribulose-5-phosphate is further converted to ribulose-1,5-bisphosphate. The net change is: 5 fructose-6-phosphate = 6 ribulose-1,5-bisphosphate Stage II is catalyzed by the carboxylase activity of Rubisco, which fixes one molecule CO2 with one molecule ribulose-1,5-bisphosphate yielding two molecules three-carbon phosphoglycerate. The net change is: 6 ribulose-1,5-bisphosphate + 6 CO2 = 12 phosphoglycerate In stage III, phosphoglycerate is converted to pyruvate via the later steps of glycolysis. Pyruvate is further metabolized to acetyl-CoA which fuels fatty acid biosynthesis (fatty acid biosynthesis initiation I and seed oil (diacylglycerol and triacylglycerol biosynthesis) accumulation. The net change is: 12 phosphoglycerate = 12 acetyl-CoA + 12 CO2 Overall, the net carbon stoichiometry via Rubisco shunt is: 5 fructose-6-phosphate = 12 acetyl-CoA + 6 CO2 Comparing to glycolysis: 5 fructose-6-phosphate = 10 acetyl-CoA + 10 CO2 Thus Rubisco shunt allows the conversion of carbohydrate into 20% more acetyl-CoA than glycolysis, and has 40% less carbon loss as CO2. Note that there is no active Calvin-Benson-Bassham cycle following the Rubisco step in developing seeds. This allows the continuation of Rubisco shunt to stage III. The whole pathway is located in the plastid.
